One subsystem of EMBL GEMs Leifsonia aquatica ATCC 14665, a genome-scale metabolic model of Leifsonia aquatica ATCC 14665: 14 reactions and 16 genes.
The model file names no subsystems; reactions are grouped by the subsystem or pathway that their identifiers have in BiGG, VMH, KEGG or MetaCyc, so a group may be only a fragment of its pathway.

1. Allantoate amidinohydrolase  reversible, EC 3.5.3.4
   Allantoate + H2O <-> (-)-Ureidoglycolate + Urea  (cytosol)

2. Phosphoribosylpyrophosphate synthetase, EC 2.7.6.1
   ATP + Alpha-D-Ribose 5-phosphate <-> AMP + H+ + 5-Phospho-alpha-D-ribose 1-diphosphate  (cytosol)
   Genes: WP_051336891.1

3. ATP phosphoribosyltransferase, EC 2.4.2.17
   ATP + 5-Phospho-alpha-D-ribose 1-diphosphate -> Diphosphate + 1-(5-Phosphoribosyl)-ATP  (cytosol)
   Genes: WP_021762522.1

4. Phosphoribosyl-ATP pyrophosphatase, EC 3.6.1.31
   H2O + 1-(5-Phosphoribosyl)-ATP -> H+ + Diphosphate + 1-(5-Phosphoribosyl)-AMP  (cytosol)
   Genes: WP_021762520.1 or WP_039921834.1

5. Phosphoribosyl-AMP cyclohydrolase, EC 3.5.4.19
   H2O + 1-(5-Phosphoribosyl)-AMP -> 1-(5-Phosphoribosyl)-5-[(5-phosphoribosylamino)methylideneamino]imidazole-4-carboxamide  (cytosol)
   Genes: WP_021762520.1

6. 1-(5-phosphoribosyl)-5-[(5-phosphoribosylamino)methylideneamino)imidazole-4-carboxamide isomerase, EC 5.3.1.16
   1-(5-Phosphoribosyl)-5-[(5-phosphoribosylamino)methylideneamino]imidazole-4-carboxamide <-> 5-[(5-phospho-1-deoxyribulos-1-ylamino)methylideneamino]-1-(5-phosphoribosyl)imidazole-4-carboxamide  (cytosol)
   Genes: WP_021759754.1

7. Imidazole-glycerol-3-phosphate synthase, EC 4.1.3.-
   L-Glutamine + 5-[(5-phospho-1-deoxyribulos-1-ylamino)methylideneamino]-1-(5-phosphoribosyl)imidazole-4-carboxamide -> 5-Amino-1-(5-Phospho-D-ribosyl)imidazole-4-carboxamide + D-erythro-1-(Imidazol-4-yl)glycerol 3-phosphate + L-Glutamate + H+  (cytosol)
   Genes: WP_021762521.1

8. Imidazoleglycerol-phosphate dehydratase, EC 4.2.1.19
   D-erythro-1-(Imidazol-4-yl)glycerol 3-phosphate -> H2O + 3-(Imidazol-4-yl)-2-oxopropyl phosphate  (cytosol)
   Genes: WP_021759758.1

9. Histidinol-phosphate transaminase, EC 2.6.1.9
   L-Glutamate + 3-(Imidazol-4-yl)-2-oxopropyl phosphate -> 2-Oxoglutarate + L-Histidinol phosphate  (cytosol)
   Genes: WP_021759760.1 or WP_081704098.1

10. Histidinol-phosphatase, EC 3.1.3.15
   H2O + L-Histidinol phosphate -> L-Histidinol + Phosphate  (cytosol)
   Genes: WP_021762970.1

11. Histidinol dehydrogenase, EC 1.1.1.23
   H2O + L-Histidinol + 2 NAD+ -> 3 H+ + L-Histidine + 2 NADH  (cytosol)
   Genes: WP_021762597.1

12. Histidase r, EC 4.3.1.3
   L-Histidine -> Ammonium + Urocanate  (cytosol)
   Genes: WP_021756235.1 or WP_081704048.1

13. Urocanase, EC 4.2.1.49
   H2O + Urocanate -> 4-Imidazolone-5-propanoate  (cytosol)
   Genes: WP_051336925.1

14. Imidazolonepropionase, EC 3.5.2.7
   H2O + 4-Imidazolone-5-propanoate -> H+ + N-Formimidoyl-L-glutamate  (cytosol)
   Genes: WP_021761467.1 or WP_021764893.1

Subsystem: Histidine metabolism